2315333.3 (emmamglass/ProbioticsAndWomensHealth): Porphyrin and chlorophyll metabolism
Organism: Helicobacter labetoulli
12 reactions and 14 genes.
The model file names no subsystems; reactions are grouped by the subsystem or pathway that their identifiers have in BiGG, VMH, KEGG or MetaCyc, so a group may be only a fragment of its pathway.
Identifiers like pth:PTH_0951 are KEGG genes, often of other species, which seem to stand in for this genome's matching genes.

1. S-Adenosyl-L-Methionine:Cobalt-Precorrin-5B (C1)-Methyltransferase (rxn07587_c), EC 2.1.1.195
   Cobalt-precorrin 5B + S-Adenosyl-L-methionine <-> Cobalt-precorrin 6 + S-Adenosyl-homocysteine + H+  (cytosol)
   Genes: pth:PTH_0951

2. (S)-4-Amino-5-oxopentanoate 4,5-aminomutase (rxn38136_c), EC 5.4.3.8
   L-Glutamate1-semialdehyde <-> 5-Aminolevulinate  (cytosol)
   Genes: hcb:HCBAA847_0750 or hcp:HCN_1880

3. 5-Aminolevulinate hydro-lyase(adding 5-aminolevulinate and (rxn28081_c), EC 4.2.1.24
   2 5-Aminolevulinate -> Porphobilinogen + 2 H2O + H+  (cytosol)
   Genes: hcp:HCN_0734

4. (4-[2-carboxyethyl]-3-[carboxymethyl]pyrrol-2-yl)methyltransferase (hydrolysing) (rxn30743_c), EC 2.5.1.61, 4.3.1.8
   H2O + 4 Porphobilinogen -> 4 NH3 + Hydroxymethylbilane  (cytosol)
   Genes: hcp:HCN_0885

5. Hydroxymethylbilane hydro-lyase(cyclizing) (rxn31104_c), EC 4.2.1.75
   Hydroxymethylbilane <-> H2O + UroporphyrinogenIII  (cytosol)
   Genes: hcp:HCN_1224

6. Uroporphyrinogen Iii Decarboxylase (rxn27432_c), EC 4.1.1.37
   UroporphyrinogenIII + 4 H+ -> 4 CO2 + CoproporphyrinogenIII  (cytosol)
   Genes: hcp:HCN_0910

7. Coproporphyrinogen-Iii:S-Adenosyl-L-Methionine Oxidoreductase(Decarboxylating) (rxn32318_c), EC 1.3.98.3, 1.3.99.22
   CoproporphyrinogenIII + 2 S-Adenosyl-L-methionine <-> 2 L-Methionine + ProtoporphyrinogenIX + 2 5'-Deoxyadenosine + 2 CO2  (cytosol)
   Genes: hcb:HCBAA847_0151 or hac:Hac_1649 or sns:VC03_00665

8. RXN-10642 (rxn35415_c), EC 4.1.1.37
   UroporphyrinogenI + 4 H+ -> CoproporphyrinogenI + 4 CO2  (cytosol)
   Genes: hcp:HCN_0910

9. Magnesium-protoporphyrin IX chelatase (rxn38539_c), EC 6.6.1.1
   Mg + Protoporphyrin + H2O + ATP <-> Mg-protoporphyrin IX + ADP + Phosphate + 3 H+  (cytosol)
   Genes: tid:Thein_1998

10. Ferroxidase, Iron Ii:Oxygen Oxidoreductase (rxn31826_c), EC 1.16.3.1
   4 Fe2+ + O2 + 4 H+ <-> 4 fe3 + 2 H2O  (cytosol)
   Genes: saci:Sinac_7157

11. FCLT (rxn30378_c), EC 4.99.1.1
   Protoporphyrin + Fe2+ <-> Heme + 2 H+  (cytosol)
   Genes: hcp:HCN_0126

12. Anaerobic Cobalt Chelatase (rxn37661_c), EC 4.99.1.3
   Co2+ + Sirohydrochlorin <-> Cobalt-precorrin 2 + 2 H+  (cytosol)
   Genes: kal:KALB_1452